Amino acid metabolism > degradation > arginine > urease accessory protein activities > urease accessory protein (ureF)
Sequoiadendron giganteum, MapMan bin assignment (PLAZA 5.0)

Identifier: 4.2.1.3.2
Parent bin: Amino acid metabolism > degradation > arginine > urease accessory protein activities

Genes assigned to this bin (1):
- SEGI_07822
